Organism: Methyloradius palustris. Proteins placed by automatic annotation (unreviewed entries).

Other members. Genes: lspA (ZMTM_20800, A0A8D5GA29)

Pathway: lipoprotein biosynthesis (signal peptide cleavage) (protein modification) in Methyloradius palustris.
